Glycerol degradation via glycerol kinase pathway in Citrifermentans bremense

Class: Polyol metabolism. Proteins placed by automatic annotation (unreviewed entries).

Sub-pathway: sn-glycerol 3-phosphate from glycerol
Step 1 of 1: glycerol kinase (EC 2.7.1.30). Genes: glpK (GEOBRER4_n0864, A0A6S6LWR3)
  glycerol + ATP = sn-glycerol 3-phosphate + ADP + H(+) [RHEA:21644]
